Cell division > cytokinesis > phragmoplast disassembly > NACK-PQR signalling pathway > microtubule-destabilizing kinesin (NACK)
Arabidopsis thaliana, MapMan bin assignment (MapMan store resource 532)

Identifier: 13.4.4.1.1
Parent bin: Cell division > cytokinesis > phragmoplast disassembly > NACK-PQR signalling pathway

Genes assigned to this bin (2):
- TES (ATP binding microtubule motor family protein)
- HIK (ATP binding microtubule motor family protein)
